EMBL GEMs Pseudoruegeria aquimaris CECT 7680: Methylglyoxal Metabolism
Organism: Pseudoruegeria aquimaris CECT 7680
5 reactions and 6 genes.
The model file names no subsystems; reactions are grouped by the subsystem or pathway that their identifiers have in BiGG, VMH, KEGG or MetaCyc, so a group may be only a fragment of its pathway.

reaction | equation | compartment | EC | gene rule | PMID
Methylglyoxal synthase | Dihydroxyacetone phosphate → Methylglyoxal + Phosphate | cytosol | 4.2.3.3 | WP_085867012.1 (can also be spontaneous) | -
Aldose reductase (methylglyoxal) | H+ + Methylglyoxal + NADPH → Acetol + NADP+ | cytosol | 1.1.1.- | WP_085867625.1 | -
L-Lactaldehyde:NADP+ 1-oxidoreductase | H+ + Methylglyoxal + NADPH → L-Lactaldehyde + NADP+ | cytosol | 1.2.1.49 | WP_085867011.1 | -
Lactoylglutathione lyase | Reduced glutathione + Methylglyoxal → (R)-S-Lactoylglutathione | cytosol | 4.4.1.5 | WP_085867714.1 or WP_085870087.1 | -
Hydroxyacylglutathione hydrolase | H2O + (R)-S-Lactoylglutathione → Reduced glutathione + H+ + D-Lactate | cytosol | 3.1.2.6 | WP_085868699.1 | -

Genes: WP_085867625.1, WP_085868699.1, WP_085867011.1, WP_085867714.1, WP_085870087.1, WP_085867012.1